Organism: Prasinoderma coloniale
Source: MapMan bin assignment (PLAZA 5.0)

Genes assigned to this bin (3):
- PRCOL_00002268
- PRCOL_00002730
- PRCOL_00003270

MapMan bin: Redox homeostasis > ascorbate-based redox regulation > glutathione reductase (GR)
Identifier: 10.5.4
Parent bin: Redox homeostasis > ascorbate-based redox regulation
